Phosphatidylethanolamine biosynthesis in Paenibacillus rhizosphaerae

Class: Phospholipid metabolism. Proteins placed by automatic annotation (unreviewed entries).

Other members. Genes: BK138_27205 (A0A1R1EET4)
